UMP biosynthesis via salvage pathway in Halopseudomonas phragmitis

Class: Pyrimidine metabolism. Proteins placed by automatic annotation (unreviewed entries).

Sub-pathway: UMP from uracil
Step 1 of 1: uracil phosphoribosyltransferase (EC 2.4.2.9). Genes: upp (BVH74_01505, A0A1V0B0V4)
  UMP + diphosphate = 5-phospho-alpha-D-ribose 1-diphosphate + uracil [RHEA:13017]
